KDO(2)-lipid A biosynthesis in Dokdonella koreensis DS-123

Class: Glycolipid biosynthesis. Proteins placed by automatic annotation (unreviewed entries).

Sub-pathway: KDO(2)-lipid A from CMP-3-deoxy-D-manno-octulosonate and lipid IV(A)
Step 3 of 4: Kdo2-lipid IVA acyltransferase (EC 2.3.1.241). Genes: lpxL (I596_2435, A0A160DWY2)
  an alpha-Kdo-(2->4)-alpha-Kdo-(2->6)-lipid IVA + a fatty acyl-[ACP] = an alpha-Kdo-(2->4)-alpha-Kdo-(2->6)-(acyl)-lipid IVA + holo-[ACP] [RHEA:69396]

Not placed at a step:
Other members. Genes: acpP (I596_2279, A0A160DVS4)
